Gut microbiome atlas model msp_1281: Glycine, serine and threonine metabolism
Organism: unclassified Elusimicrobia (metagenomic species pangenome msp_1281)
15 reactions.
The model file names no subsystems; reactions are grouped by the subsystem or pathway that their identifiers have in BiGG, VMH, KEGG or MetaCyc, so a group may be only a fragment of its pathway.

1. ATP:L-aspartate 4-phosphotransferase (rxn00337), EC 2.7.2.4
   ATP + L-Aspartate + H+ <=> ADP + 4-Phospho-L-aspartate  (cytosol)

2. L-Aspartate-4-semialdehyde:NADP+ oxidoreductase (phosphorylating) (rxn01643), EC 1.2.1.11
   NADP + Phosphate + L-Aspartate4-semialdehyde <=> NADPH + 4-Phospho-L-aspartate  (cytosol)

3. L-O-Phosphoserine phosphohydrolase (rxn00420), EC 3.1.3.3
   H2O + phosphoserine => Phosphate + L-Serine + H+  (cytosol)

4. L-serine ammonia-lyase (rxn00165), EC 4.2.1.13, 4.3.1.15, 4.3.1.17, 4.3.1.19
   L-Serine => NH3 + Pyruvate  (cytosol)

5. 5,10-Methylenetetrahydrofolate:glycine hydroxymethyltransferase (rxn00692), EC 2.1.2.1
   H2O + Glycine + 5-10-Methylenetetrahydrofolate <=> L-Serine + Tetrahydrofolate  (cytosol)

6. CDPdiacylglycerol:L-serine 3-O-phosphatidyltransferase (rxn06044), EC 2.7.8.8
   L-Serine + CDP-diacylglycerol => CMP + H+ + ps_BS  (cytosol)

7. S-aminomethyldihydrolipoylprotein:(6S)-tetrahydrofolate (rxn06600), EC 2.1.2.10
   Tetrahydrofolate + S-Aminomethyldihydrolipoylprotein <=> NH3 + 5-10-Methylenetetrahydrofolate + Dihydrolipolprotein  (cytosol)

8. dihydrolipoylprotein:NAD+ oxidoreductase (rxn06493), EC 1.8.1.4
   NAD + Dihydrolipolprotein <=> NADH + H+ + Lipoylprotein  (cytosol)

9. glycine:lipoylprotein oxidoreductase (decarboxylating and (rxn06377), EC 1.4.4.2
   Glycine + H+ + Lipoylprotein => CO2 + S-Aminomethyldihydrolipoylprotein  (cytosol)

10. L-Cystathionine Lysteine-lyase (deaminating) (rxn00742), EC 4.4.1.1
   H2O + Cystathionine <=> NH3 + L-Cysteine + 2-Oxobutyrate  (cytosol)

11. 3-Phosphoserine:2-oxoglutarate aminotransferase (rxn02914), EC 2.6.1.52
   2-Oxoglutarate + phosphoserine <=> L-Glutamate + 3-Phosphonooxypyruvate  (cytosol)

12. 3-Phospho-D-glycerate:NAD+ 2-oxidoreductase (rxn01101), EC 1.1.1.95
   NADH + H+ + 3-Phosphonooxypyruvate => NAD + 3-Phosphoglycerate  (cytosol)

13. L-Allothreonine acetaldehyde-lyase (rxn04142), EC 4.1.2.5
   L-Allothreonine => Glycine + Acetaldehyde  (cytosol)

14. L-Threonine acetaldehyde-lyase (rxn00541), EC 4.1.2.5
   Glycine + Acetaldehyde => L-Threonine  (cytosol)

15. L-2,4-diaminobutanoate carboxy-lyase (rxn07465), EC 4.1.1.86
   H+ + L-2,4-Diaminobutyrate => CO2 + 1,3-Propanediamine  (cytosol)